Pathway: Lysine biosynthesis - Chryseobacterium carnipullorum
KEGG pathway ccau00300
Organism: Chryseobacterium carnipullorum (Prokaryotes > Bacteria > Bacteroidota > Chryseobacterium)
Genes are placed on KEGG's reference pathway by orthology. The organism may not use every step.
Class: Metabolism > Amino acid metabolism

Lysine biosynthesis, succinyl-DAP pathway, aspartate => lysine (module M00016, partly present):
(1) L-Aspartate => 4-Phospho-L-aspartate. ATP + L-Aspartate <=> ADP + 4-Phospho-L-aspartate (R00480, EC 2.7.2.4). Catalysed by aspartate kinase: EG346_13265; bifunctional aspartokinase / homoserine dehydrogenase 1: EG346_03520, EG346_10680.
(2) 4-Phospho-L-aspartate => L-Aspartate 4-semialdehyde. L-Aspartate 4-semialdehyde + Orthophosphate + NADP+ <=> 4-Phospho-L-aspartate + NADPH + H+ (R02291, EC 1.2.1.11). Catalysed by aspartate-semialdehyde dehydrogenase: EG346_04775.
(3) L-Aspartate 4-semialdehyde => (2S,4S)-4-Hydroxy-2,3,4,5-tetrahydrodipicolinate. L-Aspartate 4-semialdehyde + Pyruvate <=> (2S,4S)-4-Hydroxy-2,3,4,5-tetrahydrodipicolinate + H2O (R10147, EC 4.3.3.7). Catalysed by 4-hydroxy-tetrahydrodipicolinate synthase: EG346_01480, EG346_19350.
(4) (2S,4S)-4-Hydroxy-2,3,4,5-tetrahydrodipicolinate => 2,3,4,5-Tetrahydrodipicolinate. 2,3,4,5-Tetrahydrodipicolinate + NAD+ + H2O <=> (2S,4S)-4-Hydroxy-2,3,4,5-tetrahydrodipicolinate + NADH + H+ (R04198, EC 1.17.1.8). Catalysed by 4-hydroxy-tetrahydrodipicolinate reductase: dapB (EG346_00140). Alternatively: 2,3,4,5-Tetrahydrodipicolinate + NADP+ + H2O <=> (2S,4S)-4-Hydroxy-2,3,4,5-tetrahydrodipicolinate + NADPH + H+ (R04199, EC 1.17.1.8). Catalysed by 4-hydroxy-tetrahydrodipicolinate reductase: dapB.
(5) 2,3,4,5-Tetrahydrodipicolinate => N-Succinyl-2-L-amino-6-oxoheptanedioate. Succinyl-CoA + 2,3,4,5-Tetrahydrodipicolinate + H2O <=> CoA + N-Succinyl-2-L-amino-6-oxoheptanedioate (R04365, EC 2.3.1.117). Catalysed by 2,3,4,5-tetrahydropyridine-2,6-dicarboxylate N-succinyltransferase: EG346_19670.
(6) N-Succinyl-2-L-amino-6-oxoheptanedioate <=> N-Succinyl-LL-2,6-diaminoheptanedioate. N-Succinyl-LL-2,6-diaminoheptanedioate + 2-Oxoglutarate <=> N-Succinyl-2-L-amino-6-oxoheptanedioate + L-Glutamate (R04475, EC 2.6.1.17). Catalysed by acetylornithine/N-succinyldiaminopimelate aminotransferase: EG346_11340, EG346_22185.
(7) N-Succinyl-LL-2,6-diaminoheptanedioate => LL-2,6-Diaminoheptanedioate. Reaction R02734. No gene is listed for this step.
(8) LL-2,6-Diaminoheptanedioate <=> meso-2,6-Diaminoheptanedioate (R02735, EC 5.1.1.7). Catalysed by diaminopimelate epimerase: EG346_22345.
(9) meso-2,6-Diaminoheptanedioate => L-Lysine. meso-2,6-Diaminoheptanedioate <=> L-Lysine + CO2 (R00451, EC 4.1.1.20). Catalysed by diaminopimelate decarboxylase: lysA (EG346_07435).

Further reactions:
* meso-2,6-Diaminoheptanedioate => UDP-N-acetylmuramoyl-L-alanyl-gamma-D-glutamyl-meso-2,6-diaminopimelate. ATP + UDP-N-acetylmuramoyl-L-alanyl-D-glutamate + meso-2,6-Diaminoheptanedioate <=> ADP + Orthophosphate + UDP-N-acetylmuramoyl-L-alanyl-gamma-D-glutamyl-meso-2,6-diaminopimelate (R02788, EC 6.3.2.13). Catalysed by UDP-N-acetylmuramoyl-L-alanyl-D-glutamate--2,6-diaminopimelate ligase: EG346_06935.
* UDP-N-acetylmuramoyl-L-alanyl-gamma-D-glutamyl-meso-2,6-diaminopimelate => UDP-N-acetylmuramoyl-L-alanyl-D-glutamyl-6-carboxy-L-lysyl-D-alanyl-D-alanine. ATP + UDP-N-acetylmuramoyl-L-alanyl-gamma-D-glutamyl-meso-2,6-diaminopimelate + D-Alanyl-D-alanine <=> ADP + Orthophosphate + UDP-N-acetylmuramoyl-L-alanyl-D-glutamyl-6-carboxy-L-lysyl-D-alanyl-D-alanine (R04617, EC 6.3.2.10). Catalysed by Alr-MurF fusion protein: EG346_06455; UDP-N-acetylmuramoyl-tripeptide--D-alanyl-D-alanine ligase: murF (EG346_13780).
* L-Homoserine <=> L-Aspartate 4-semialdehyde. L-Homoserine + NAD+ <=> L-Aspartate 4-semialdehyde + NADH + H+ (R01773, EC 1.1.1.3). Catalysed by bifunctional aspartokinase / homoserine dehydrogenase 1: EG346_03520, EG346_10680.
* L-Homoserine <=> L-Aspartate 4-semialdehyde. L-Homoserine + NADP+ <=> L-Aspartate 4-semialdehyde + NADPH + H+ (R01775, EC 1.1.1.3). Catalysed by bifunctional aspartokinase / homoserine dehydrogenase 1: EG346_03520, EG346_10680.
